CENPL: predicted functional interactions
Reactome functional interaction network. Organism: Homo sapiens.

- CENPL has a predicted functional interaction (classifier score) with CDCA2 (0.91), FIRRM (0.89), NEK2 (0.91), TOP2A (0.89), TTK (0.91).